Organism: Lupinus albus
Source: MapMan bin assignment (PLAZA 5.0)

Genes assigned to this bin (2):
- Lalb_Chr02g0144431
- Lalb_Chr06g0164511

MapMan bin: DNA damage response > homologous recombination repair (HR) > Smc5-Smc6 complex > NSE1-NSE3-NSE4 subcomplex > Kleisin-like bridging component NSE4
Identifier: 14.3.6.2.1
Parent bin: DNA damage response > homologous recombination repair (HR) > Smc5-Smc6 complex > NSE1-NSE3-NSE4 subcomplex
